L-lysine biosynthesis via DAP pathway in Enemella evansiae

Class: Amino-acid biosynthesis. Proteins placed by automatic annotation (unreviewed entries).

Sub-pathway: (S)-tetrahydrodipicolinate from L-aspartate
Step 1 of 4: aspartate kinase (EC 2.7.2.4). Genes: CGZ94_03770 (A0A255GMG6)
  L-aspartate + ATP = 4-phospho-L-aspartate + ADP [RHEA:23776]
Step 2 of 4: aspartate-semialdehyde dehydrogenase (EC 1.2.1.11). Genes: asd (CGZ94_05740, A0A255GSN1)
  L-aspartate 4-semialdehyde + phosphate + NADP(+) = 4-phospho-L-aspartate + NADPH + H(+) [RHEA:24284]
Step 3 of 4: 4-hydroxy-tetrahydrodipicolinate synthase (EC 4.3.3.7). Genes: dapA (CGZ94_12025, A0A255GDU3)
  L-aspartate 4-semialdehyde + pyruvate = (2S,4S)-4-hydroxy-2,3,4,5-tetrahydrodipicolinate + H2O + H(+) [RHEA:34171]
Step 4 of 4: 4-hydroxy-tetrahydrodipicolinate reductase (EC 1.17.1.8). Genes: dapB (CGZ94_18830, A0A255G194)
  (S)-2,3,4,5-tetrahydrodipicolinate + NADP(+) + H2O = (2S,4S)-4-hydroxy-2,3,4,5-tetrahydrodipicolinate + NADPH + H(+) [RHEA:35331]
  (S)-2,3,4,5-tetrahydrodipicolinate + NAD(+) + H2O = (2S,4S)-4-hydroxy-2,3,4,5-tetrahydrodipicolinate + NADH + H(+) [RHEA:35323]

Sub-pathway: LL-2,6-diaminopimelate from (S)-tetrahydrodipicolinate (succinylase route)
Step 1 of 3: 2,3,4,5-tetrahydropyridine-2,6-dicarboxylate N-succinyltransferase (EC 2.3.1.117). Genes: dapD (CGZ94_11980, A0A255G9Q4)
  (S)-2,3,4,5-tetrahydrodipicolinate + succinyl-CoA + H2O = (S)-2-succinylamino-6-oxoheptanedioate + CoA [RHEA:17325]

Sub-pathway: DL-2,6-diaminopimelate from LL-2,6-diaminopimelate
Step 1 of 1: diaminopimelate epimerase (EC 5.1.1.7). Genes: dapF (CGZ94_17765, A0A255G214)
  (2S,6S)-2,6-diaminopimelate = meso-2,6-diaminopimelate [RHEA:15393]

Sub-pathway: L-lysine from DL-2,6-diaminopimelate
Step 1 of 1: diaminopimelate decarboxylase (EC 4.1.1.20). Genes: lysA (CGZ94_07245, A0A255GEX4)
  meso-2,6-diaminopimelate + H(+) = L-lysine + CO2 [RHEA:15101]
